Organism: Rattus norvegicus

Inferred computationally, by protein orthology, from the curated human pathway; names of forms and residue numbers follow that pathway's proteins.

Steps, following the curated links (steps without a link are placed after those that make their inputs):

Step 1: FANCD2 binds FANCI
FANCD2 + FANCI → FANCD2:FANCI
Compartment: nucleoplasm
Where:
  FANCD2:FANCI = complex of FANCD2, FANCI
References, PMID: 21764741, 19561358
Leads to: step 2

Step 2: FANCD2:FANCI complex and UBE2T bind ICL-DNA associated with the FA core complex
FANCD2:FANCI + UBE2T + FA Core Complex:ICL-DNA → FANCD2:FANCI:UBE2T:FA Core Complex:ICL-DNA
Compartment: nucleoplasm
Where:
  FA Core Complex:ICL-DNA = complex of FA Core Complex, Ghost homologue of ICL-DNA
  FA Core Complex = complex of FANCM:FAAP24, FANCF, FANCG, FAAP100, FANCE, FANCL, FANCC, FAAP20, FANCB, APITD1:STRA13 octamer, FANCA
  FANCM:FAAP24 = complex of FAAP24, FANCM
  APITD1:STRA13 octamer = complex of 4 APITD1:STRA13
  APITD1:STRA13 = complex of Ghost homologue of STRA13, Ghost homologue of APITD1
  FANCD2:FANCI:UBE2T:FA Core Complex:ICL-DNA = complex of FANCD2:FANCI, UBE2T, FA Core Complex:ICL-DNA
References, PMID: 24623813, 16916645, 24726325, 24905007, 24389026, 19589784, 17938197
Leads to: step 3

Step 3: The complex of ATR and ATRIP is recruited to ICL-DNA
FANCD2:FANCI:UBE2T:FA Core Complex:ICL-DNA + ATR:ATRIP + RPA heterotrimer → FANCD2:FANCI:UBE2T:FA Core Complex:ICL-DNA:RPA:ATR:ATRIP
Compartment: nucleoplasm
Where:
  ATR:ATRIP = complex of ATR, ATRIP
  RPA heterotrimer = complex of RPA1, RPA3, RPA2
  FANCD2:FANCI:UBE2T:FA Core Complex:ICL-DNA:RPA:ATR:ATRIP = complex of FANCD2:FANCI:UBE2T:FA Core Complex:ICL-DNA, ATR:ATRIP, RPA heterotrimer
References, PMID: 20670894, 23723247
Leads to: step 4

Step 4: ATR phosphorylates RPA2, FANCI, FANCD2 and FANCM at ICL-DNA
FANCD2:FANCI:UBE2T:FA Core Complex:ICL-DNA:RPA:ATR:ATRIP + 8 ATP → p-RPA heterotrimer + ATR:ATRIP + p-FANCD2:p-FANCI:UBE2T:p-FA Core Complex:ICL-DNA + 8 ADP
Compartment: nucleoplasm
Catalysed by: FANCD2:FANCI:UBE2T:FA Core Complex:ICL-DNA:RPA:ATR:ATRIP, protein serine/threonine kinase activity (active unit: ATR) (EC 2.7.11.-)
Where:
  p-RPA heterotrimer = complex of RPA1, RPA3, phospho-Rpa2
  phospho-Rpa2: with O-phospho-L-serine at 33
  p-FANCD2:p-FANCI:UBE2T:p-FA Core Complex:ICL-DNA = complex of p-FA Core Complex:ICL-DNA, p-FANCD2:p-FANCI, UBE2T
  p-FA Core Complex:ICL-DNA = complex of Ghost homologue of ICL-DNA, p-FA Core Complex
  p-FA Core Complex = complex of FANCF, FANCG, FAAP100, FANCE, FANCL, FANCC, FAAP20, FANCB, APITD1:STRA13 octamer, FANCA, p-S1045-FANCM:FAAP24
  p-S1045-FANCM:FAAP24 = complex of phospho-Fancm, FAAP24
  phospho-Fancm: with O-phospho-L-serine at 1045
  p-FANCD2:p-FANCI = complex of phospho-Fancd2 {O-phospho-L-threonine at 691, O-phospho-L-serine at 717}, phospho-Fanci {O-phospho-L-serine at 556, O-phospho-L-serine at 559, O-phospho-L-serine at 565, O-phospho-L-serine at 617}
References, PMID: 23698467, 16943440, 22258451, 20670894, 23723247, 18931676
Leads to: step 5

Step 5: Monoubiquitination of FANCD2:FANCI
p-FANCD2:p-FANCI:UBE2T:p-FA Core Complex:ICL-DNA + 4 Ubiquitin → MonoUb:K561,p-T691,S717-FANCD2:MonoUb:K523,p-4S-FANCI:FA Core Complex:ICL-DNA + MonoUb:K91,K182-UBE2T
Compartment: nucleoplasm
Catalysed by: p-FANCD2:p-FANCI:UBE2T:p-FA Core Complex:ICL-DNA, ubiquitin protein ligase activity (EC 2.3.2.-)
Where:
  Ubiquitin = any of Uba52(1-76), Ubc(1-76), UBB(1-76), Rps27a(1-76)
  MonoUb:K561,p-T691,S717-FANCD2:MonoUb:K523,p-4S-FANCI:FA Core Complex:ICL-DNA = complex of p-FA Core Complex:ICL-DNA, MonoUb:K561,p-T691,S717-FANCD2:MonoUb:K523,p-4S-FANCI
  MonoUb:K561,p-T691,S717-FANCD2:MonoUb:K523,p-4S-FANCI = complex of MonoUb:K523,p-4S-FANCI, MonoUb:K561,p-T691,S717-FANCD2
  MonoUb:K523,p-4S-FANCI = complex of phospho-Fanci {ubiquitinylated lysine at 523, O-phospho-L-serine at 556, O-phospho-L-serine at 559, O-phospho-L-serine at 565, O-phospho-L-serine at 617}, Ubiquitin
  MonoUb:K561,p-T691,S717-FANCD2 = complex of phospho-Fancd2 {O-phospho-L-serine at 717, O-phospho-L-threonine at 691, ubiquitinylated lysine at 561}, Ubiquitin
  MonoUb:K91,K182-UBE2T = complex of MonoUb-K91,K182-UBE2T, 2 Ubiquitin
  MonoUb-K91,K182-UBE2T: with ubiquitinylated lysine at 91, ubiquitinylated lysine at 182
References, PMID: 19111657, 17412408, 24623813, 16916645, 21764741, 17460694, 11239454, 24905007, 19589784, 22287633, 17938197
Leads to: step 10, step 6

Step 6: DNA nucleases bind monoubiquitinated ID2 complex
MonoUb:K561,p-T691,S717-FANCD2:MonoUb:K523,p-4S-FANCI:FA Core Complex:ICL-DNA + 2 FAN1 + ERCC1:ERCC4 + SLX1A:SLX4:MUS81:EME1,(MUS81:EME2) + DCLRE1A,DCLRE1B → MonoUb:K561,p-T691,S717-FANCD2:MonoUb:K523,p-4S-FANCI:FA Core Complex:ICL-DNA:Unhooking nucleases
Compartment: nucleoplasm
Negative regulators: USP1:WDR48
Where:
  ERCC1:ERCC4 = complex of ERCC4, ERCC1
  SLX1A:SLX4:MUS81:EME1,(MUS81:EME2) = complex of SLX1A:SLX4, MUS81:EME1, (MUS81:EME2)
  SLX1A:SLX4 = complex of Slx1b, SLX4
  MUS81:EME1, (MUS81:EME2) = any of MUS81:EME1, MUS81:EME2
  MUS81:EME1 = complex of EME1, MUS81
  MUS81:EME2 = complex of MUS81, EME2
  DCLRE1A,DCLRE1B = any of Dclre1a, Dclre1b
  MonoUb:K561,p-T691,S717-FANCD2:MonoUb:K523,p-4S-FANCI:FA Core Complex:ICL-DNA:Unhooking nucleases = complex of MonoUb:K561,p-T691,S717-FANCD2:MonoUb:K523,p-4S-FANCI:FA Core Complex:ICL-DNA, ERCC1:ERCC4, FAN1 dimer, SLX1A:SLX4:MUS81:EME1,(MUS81:EME2), DCLRE1A,DCLRE1B
  FAN1 dimer = complex of 2 FAN1
  USP1:WDR48 = complex of USP1, WDR48
References, PMID: 20603016, 25500724, 21464321, 20603015, 22692201, 20385554, 19596236, 20671156, 24076221, 20603073, 15572677
Leads to: step 7

Step 7: DNA nucleases unhook the interstrand crosslink (ICL)
MonoUb:K561,p-T691,S717-FANCD2:MonoUb:K523,p-4S-FANCI:FA Core Complex:ICL-DNA:Unhooking nucleases → 2 FAN1 + ERCC1:ERCC4 + MonoUb:K561,p-T691,S717-FANCD2:MonoUb:K523,p-4S-FANCI:FA Core Complex:Unhooked ICL-DNA + SLX1A:SLX4:MUS81:EME1,(MUS81:EME2) + DCLRE1A,DCLRE1B
Compartment: nucleoplasm
Catalysed by: MonoUb:K561,p-T691,S717-FANCD2:MonoUb:K523,p-4S-FANCI:FA Core Complex:ICL-DNA:Unhooking nucleases, DNA nuclease activity
Where:
  MonoUb:K561,p-T691,S717-FANCD2:MonoUb:K523,p-4S-FANCI:FA Core Complex:Unhooked ICL-DNA = complex of FA core complex, MonoUb:K561,p-T691,S717-FANCD2:MonoUb:K523,p-4S-FANCI, Ghost homologue of Unhooked ICL-DNA
  FA core complex = complex of FANCF, FANCG, FANCE, FAAP100, FANCL, FANCC, FAAP24, FANCM, FANCB, FAAP20, FANCA
References, PMID: 20603016, 25500724, 20603015, 22692201, 20671156, 25430771, 20603073, 15572677
Leads to: step 8

Step 8: POLN binds ICL-DNA
MonoUb:K561,p-T691,S717-FANCD2:MonoUb:K523,p-4S-FANCI:FA Core Complex:Unhooked ICL-DNA + POLN → MonoUb:K561,p-T691,S717-FANCD2:MonoUb:K523,p-4S-FANCI:FA Core Complex:Unhooked ICL-DNA:POLN
Compartment: nucleoplasm
Where:
  MonoUb:K561,p-T691,S717-FANCD2:MonoUb:K523,p-4S-FANCI:FA Core Complex:Unhooked ICL-DNA:POLN = complex of MonoUb:K561,p-T691,S717-FANCD2:MonoUb:K523,p-4S-FANCI:FA Core Complex:Unhooked ICL-DNA, POLN
References, PMID: 19995904
Leads to: step 9

Step 9: Translesion synthesis across unhooked ICL by POLN
MonoUb:K561,p-T691,S717-FANCD2:MonoUb:K523,p-4S-FANCI:FA Core Complex:Unhooked ICL-DNA:POLN + dNTP → PPi + DNA double-strand break ends + Distorted dsDNA + p-FA Core Complex + MonoUb:K561,p-T691,S717-FANCD2:MonoUb:K523,p-4S-FANCI + POLN
Compartment: nucleoplasm
Catalysed by: MonoUb:K561,p-T691,S717-FANCD2:MonoUb:K523,p-4S-FANCI:FA Core Complex:Unhooked ICL-DNA:POLN, DNA-directed DNA polymerase activity (active unit: POLN) (EC 2.7.7.7)
Where:
  dNTP = 2'-deoxyribonucleoside triphosphate
References, PMID: 21701511, 20102227, 19995904, 23325218

Step 10: FANCD2 deubiquitination by USP1:WDR48
MonoUb:K561,p-T691,S717-FANCD2:MonoUb:K523,p-4S-FANCI:FA Core Complex:ICL-DNA → p-FA Core Complex:ICL-DNA + p-FANCD2:p-FANCI + 2 Ubiquitin
Compartment: nucleoplasm
Catalysed by: USP1:WDR48, cysteine-type deubiquitinase activity (EC 3.4.19.12)
References, PMID: 18082604, 15694335

Step 11: FANCM binds FAAP24
FAAP24 + FANCM → FANCM:FAAP24
Compartment: nucleoplasm
References, PMID: 17289582, 18174376

Participating genes (36): Atr, Atrip, Dclre1a, Dclre1b, Eme1, Eme2, Ercc1, Ercc4, Faap100, Faap20, Faap24, Fan1, Fanca, Fancb, Fancc, Fancd2, Fance, Fancf, Fancg, Fanci, Fancl, Fancm, Mus81, Poln, Rpa1, Rpa2, Rpa3, Rps27a, Slx1b, Slx4, Uba52, Ubb, Ubc, Ube2t, Usp1, Wdr48

These steps make up the pathway: Fanconi Anemia Pathway
Reactome R-RNO-6783310; GO: interstrand cross-link repair (GO:0036297)

Part of: DNA Repair

References, PMID: 17768402, 21701511, 26048987, 18995829, 18082604, 23325218, 25099582, 21734703